Organism: Mus musculus (translated from human by orthology)
Evidence: text mining, prediction, high-throughput screens or automatic expansion of pathway diagrams; not curated as such by hand

Text-mined or predicted regulation:
- Rara (Retinoic acid receptor alpha) induces transcription of [this gene product] [ExTRI, GEREDB; PMID 20724538]
- Transcription factors without a cited paper, each regulates transcription of [this gene product]: Cebpa, Ctcf, Egr1, Esr1, Foxa1, Foxp1, Mitf, Stat1 [PAZAR, DoRothEA confidence D]

Target: Olfm4
Identifier: Q3UZZ4
Protein name: Olfactomedin-4